Organism: Chara braunii
Source: MapMan bin assignment (PLAZA 5.0)

Transcriptional repressor (2):
CBR_g19697, CBR_g39692

Transcriptional co-repressor (1):
CBR_g38451

MapMan bin: Phytohormone action > auxin > perception and signal transduction
Identifier: 11.2.2
Parent bin: Phytohormone action > auxin
Child terms with annotated genes: Phytohormone action > auxin > perception and signal transduction > transcriptional repressor (IAA/AUX) (2); Phytohormone action > auxin > perception and signal transduction > transcriptional co-repressor (TPL/TPR) (1)
